MapMan bin: Amino acid metabolism > biosynthesis > glutamate family > glutamate-derived amino acids > ornithine > N-acetylglutamate synthase
Species: Schrenkiella parvula
Database: MapMan bin assignment (PLAZA 5.0)
Identifier: 4.1.1.1.1.1
Parent bin: Amino acid metabolism > biosynthesis > glutamate family > glutamate-derived amino acids > ornithine

Genes assigned to this bin (2):
- Sp4g01950
- Sp7g35320
